Gluconeogenesis in Lentilactobacillus kisonensis DSM 19906 = JCM 15041

Class: Carbohydrate biosynthesis. Proteins placed by automatic annotation (unreviewed entries).

Member: glucose-6-phosphate isomerase (EC 5.3.1.9). Genes: pgi (FC98_GL000621, A0A0R1NXZ3)
  alpha-D-glucose 6-phosphate = beta-D-fructose 6-phosphate [RHEA:11816]
Member: triose-phosphate isomerase (EC 5.3.1.1). Genes: tpiA (FC98_GL000883, A0A0R1NU50)
  D-glyceraldehyde 3-phosphate = dihydroxyacetone phosphate [RHEA:18585]
